Alanine and Aspartate Metabolism in Bacillus shackletonii LMG 18435
Subsystem of EMBL GEMs Bacillus shackletonii LMG 18435, a genome-scale metabolic model of Bacillus shackletonii LMG 18435. It holds 9 reactions and 14 genes.
The model file names no subsystems; reactions are grouped by the subsystem or pathway that their identifiers have in BiGG, VMH, KEGG or MetaCyc, so a group may be only a fragment of its pathway.

1. Alanine racemase, EC 5.1.1.1
   L-Alanine ⇌ D-Alanine  (cytosol)
   Genes: WP_055741347.1

2. D-Amino acid dehydrogenase, EC 1.4.99.1
   D-Alanine + FAD + H2O → FADH2 + Ammonium + Pyruvate  (cytosol)
   Genes: WP_055739802.1

3. L-alanine transaminase, EC 2.6.1.2
   2-Oxoglutarate + L-Alanine ⇌ L-Glutamate + Pyruvate  (cytosol)
   Genes: WP_055739697.1 or WP_055740002.1 or WP_055742269.1

4. Aspartate transaminase, EC 2.6.1.1
   2-Oxoglutarate + L-Aspartate ⇌ L-Glutamate + Oxaloacetate  (cytosol)
   Genes: WP_055741200.1 or WP_055741581.1 or WP_055742269.1

5. E L-alanine-alpha-keto acid aminotransferase, EC 2.6.1.12
   L-Alanine + Oxaloacetate ⇌ L-Aspartate + Pyruvate  (cytosol)
   Genes: WP_083489364.1

6. Asparagine synthase (glutamine-hydrolysing), EC 6.3.5.4
   L-Aspartate + ATP + L-Glutamine + H2O → AMP + L-Asparagine + L-Glutamate + H+ + Diphosphate  (cytosol)
   Genes: WP_055738967.1 or WP_055741495.1

7. L-asparaginase, EC 3.5.1.38
   L-Asparagine + H2O → L-Aspartate + Ammonium  (cytosol)
   Genes: WP_055739419.1 or WP_055741897.1

8. L-aspartate oxidase, EC 1.4.3.2
   L-Aspartate + H2O + O2 → Hydrogen peroxide + Ammonium + Oxaloacetate  (cytosol)
   Genes: WP_055739145.1

9. L-aspartase, EC 4.3.1.1
   L-Aspartate → Fumarate + Ammonium  (cytosol)
   Genes: WP_055741593.1

Genes: WP_055741347.1, WP_055739697.1, WP_055740002.1, WP_055742269.1, WP_055739419.1, WP_055741897.1, WP_055738967.1, WP_055741495.1, WP_055739145.1, WP_055741593.1, WP_055741200.1, WP_055741581.1, WP_083489364.1, WP_055739802.1